RNA biosynthesis > RNA polymerase II-dependent transcription > transcription co-activation > SAGA complex > DUB histone deubiquitinating module > component SGF11
Magnolia biondii, MapMan bin assignment (PLAZA 5.0)

Identifier: 15.3.4.3.2.1
Parent bin: RNA biosynthesis > RNA polymerase II-dependent transcription > transcription co-activation > SAGA complex > DUB histone deubiquitinating module

Genes assigned to this bin (1):
- MBI03_g03955_MAGBIO
